Organism: Bradyrhizobium frederickii. Proteins placed by automatic annotation (unreviewed entries).

Sub-pathway: L-ornithine and urea from L-arginine
Step 1 of 1: arginase (EC 3.5.3.1). Genes: rocF (E4K66_16485, A0A4Y9L6S0)
  L-arginine + H2O = urea + L-ornithine [RHEA:20569]

Pathway: urea cycle (nitrogen metabolism) in Bradyrhizobium frederickii.
